Clostridium sp. JS66

Carbohydrate-active enzymes of this genome, by CAZy family (locus or protein name [GenBank protein]).
Taxonomy ID: 3064705
Lineage: cellular organisms; Bacteria; Bacillati; Bacillota; Clostridia; Eubacteriales; Clostridiaceae; Clostridium; unclassified Clostridium
Glycoside Hydrolases (GH) in 31 proteins; GlycosylTransferases (GT) in 60 proteins; Polysaccharide Lyases (PL) in 1 proteins; Carbohydrate Esterases (CE) in 11 proteins; Carbohydrate-Binding Modules (CBM) in 9 proteins

GH1
  Q6H37_14900 [WPC39204.1]
  Q6H37_11655 [WPC44098.1]
GH4
  Q6H37_21515 [WPC40458.1]
  Q6H37_04230 [WPC42686.1]
  Q6H37_10145 [WPC43811.1]
GH13
  Q6H37_15025 [WPC39229.1]
GH18
  Q6H37_14235 (fragment) [WPC44592.1]
  Q6H37_07195 [WPC43251.1]
  Q6H37_14195 [WPC44585.1]
  Q6H37_08600 [WPC43516.1]
  Q6H37_20470 [WPC40259.1]
GH23
  Q6H37_05170 [WPC42864.1]
  Q6H37_26940 [WPC41460.1]
GH25
  Q6H37_25455 [WPC41206.1]
  Q6H37_22320 [WPC40607.1]
GH31
  Q6H37_27475 [WPC41563.1]
GH32
  Q6H37_13685 [WPC44485.1]
GH73
  Q6H37_13470 [WPC44444.1]
  Q6H37_00510 [WPC41998.1]
GH77
  Q6H37_27470 (MalQ) [WPC41562.1]
GH113
  Q6H37_15010 [WPC39226.1]
GH127
  Q6H37_19835 [WPC40139.1]
GH146
  Q6H37_19840 [WPC40140.1]
GHnc
  Q6H37_15975 [WPC39411.1]
  Q6H37_08495 [WPC43495.1]
  Q6H37_22385 [WPC40620.1]
GT1
  Q6H37_04365 [WPC42713.1]
GT2
  Q6H37_03230 [WPC42492.1]
  Q6H37_21260 [WPC40409.1]
  Q6H37_20480 [WPC40261.1]
  Q6H37_24695 [WPC41061.1]
  Q6H37_23175 (fragment) [WPC40768.1]
  Q6H37_09065 [WPC43604.1]
  Q6H37_03170 [WPC42481.1]
  Q6H37_24760 [WPC41073.1]
  Q6H37_24730 [WPC41068.1]
  Q6H37_24750 [WPC41071.1]
  Q6H37_17195 [WPC39647.1]
  Q6H37_24740 [WPC44830.1]
  Q6H37_21640 [WPC44804.1]
  Q6H37_04045 [WPC42651.1]
  Q6H37_21340 [WPC44801.1]
  Q6H37_15930 [WPC39404.1]
  Q6H37_03145 [WPC42476.1]
  Q6H37_03275 [WPC42501.1]
  Q6H37_02735 [WPC42397.1]
  Q6H37_09070 [WPC43605.1]
  Q6H37_07370 [WPC43283.1]
  Q6H37_07380 [WPC43285.1]
  Q6H37_24510 [WPC41024.1]
GT4
  Q6H37_00805 [WPC42054.1]
  Q6H37_13355 [WPC44421.1]
  Q6H37_26040 [WPC41319.1]
  Q6H37_24500 [WPC41022.1]
  Q6H37_26015 [WPC44839.1]
  Q6H37_02850 [WPC42418.1]
  Q6H37_03280 [WPC42502.1]
  Q6H37_03225 [WPC42491.1]
  Q6H37_00775 [WPC42048.1]
  Q6H37_23435 [WPC40819.1]
  Q6H37_24505 [WPC41023.1]
  Q6H37_24520 [WPC41026.1]
  Q6H37_24745 [WPC41070.1]
  Q6H37_26020 [WPC41315.1]
  Q6H37_03220 [WPC42490.1]
GT5
  Q6H37_22245 (GlgA) [WPC40593.1]
GT26
  Q6H37_25985 [WPC41309.1]
GT28
  Q6H37_00870 [WPC42066.1]
  Q6H37_20910 [WPC40342.1]
  Q6H37_24900 [WPC41100.1]
GT35
  Q6H37_27465 [WPC41561.1]
  Q6H37_22250 [WPC40594.1]
  Q6H37_08265 [WPC43450.1]
GT41
  Q6H37_24755 [WPC41072.1]
  Q6H37_24725 [WPC41067.1]
GT51
  Q6H37_25950 [WPC41302.1]
GT84+GH189+GH94
  Q6H37_27445 [WPC41557.1]
GT119
  Q6H37_24220 (SpovE) [WPC40968.1]
  Q6H37_05320 (RodA) [WPC42892.1]
  Q6H37_27960 [WPC41657.1]
  Q6H37_03125 (RodA) [WPC42472.1]
GT121
  Q6H37_26005 [WPC41313.1]
GTnc
  Q6H37_07375 [WPC43284.1]
  Q6H37_07390 [WPC43287.1]
  Q6H37_24475 (PseG) [WPC41017.1]
  Q6H37_03215 [WPC42489.1]
PL4
  Q6H37_11110 [WPC43993.1]
CE4
  Q6H37_09015 [WPC43594.1]
  Q6H37_02060 [WPC42286.1]
  Q6H37_02895 [WPC42427.1]
  Q6H37_13745 [WPC44497.1]
  Q6H37_06740 [WPC43162.1]
  Q6H37_09020 [WPC43595.1]
  Q6H37_26415 (PdaB) [WPC41382.1]
  Q6H37_21815 (PdaA) [WPC40514.1]
  Q6H37_08315 [WPC43459.1]
  Q6H37_26470 [WPC41392.1]
CEnc
  Q6H37_04175 [WPC44714.1]
CBM34+GH13
  Q6H37_22255 [WPC40595.1]
CBM48+GH13
  Q6H37_22230 (GlgB) [WPC40590.1]
CBM50
  Q6H37_20555 [WPC40275.1]
  Q6H37_19905 [WPC40152.1]
  Q6H37_00825 [WPC42058.1]
  Q6H37_20750 (SafA) [WPC40310.1]
CBM50+CBM50
  Q6H37_22495 [WPC40641.1]
CBM50+CBM50+GH18
  Q6H37_12885 [WPC44334.1]
CBMnc
  Q6H37_03165 [WPC42480.1]